Na+-translocating Fd:NADH oxidoreductase in Bacteroides thetaiotaomicron VPI-5482

Genome GCF_000011065.1 (Bacteroidota); 6 of 6 orthologous groups present.

- RnfA, Na+-translocating ferredoxin:NAD+ oxidoreductase RNF, RnfA subunit (COG4657; EC 7.2.1.2): BT_RS03070 (WP_008761247.1, 190 aa)
  2 reduced [2Fe-2S]-[ferredoxin] + Na(+)(in) + NAD(+) + H(+) = 2 oxidized [2Fe-2S]-[ferredoxin] + Na(+)(out) + NADH
- RnfB, Na+-translocating ferredoxin:NAD+ oxidoreductase RNF, RnfB subunit (COG2878; EC 7.2.1.2): BT_RS00615 (WP_008766746.1, 635 aa), BT_RS03045 (WP_008761242.1, 293 aa)
  2 reduced [2Fe-2S]-[ferredoxin] + Na(+)(in) + NAD(+) + H(+) = 2 oxidized [2Fe-2S]-[ferredoxin] + Na(+)(out) + NADH
- RnfC, Na+-translocating ferredoxin:NAD+ oxidoreductase  RNF, RnfC subunit (COG4656; EC 7.2.1.2): BT_RS03050 (WP_011107360.1, 445 aa)
  2 reduced [2Fe-2S]-[ferredoxin] + Na(+)(in) + NAD(+) + H(+) = 2 oxidized [2Fe-2S]-[ferredoxin] + Na(+)(out) + NADH
- RnfD, Na+-translocating ferredoxin:NAD+ oxidoreductase  RNF, RnfD subunit (COG4658; EC 7.2.1.2): BT_RS03055 (WP_008761244.1, 330 aa)
  2 reduced [2Fe-2S]-[ferredoxin] + Na(+)(in) + NAD(+) + H(+) = 2 oxidized [2Fe-2S]-[ferredoxin] + Na(+)(out) + NADH
- RnfE, Na+-translocating ferredoxin:NAD+ oxidoreductase  RNF, RnfE subunit (COG4660; EC 7.2.1.2): BT_RS03065 (WP_008761246.1, 194 aa)
  2 reduced [2Fe-2S]-[ferredoxin] + Na(+)(in) + NAD(+) + H(+) = 2 oxidized [2Fe-2S]-[ferredoxin] + Na(+)(out) + NADH
- RnfG, Na+-translocating ferredoxin:NAD+ oxidoreductase RNF, RnfG subunit (COG4659; EC 7.2.1.2): BT_RS03060 (WP_032813361.1, 237 aa)
  2 reduced [2Fe-2S]-[ferredoxin] + Na(+)(in) + NAD(+) + H(+) = 2 oxidized [2Fe-2S]-[ferredoxin] + Na(+)(out) + NADH
